Cell cycle organisation > mitosis and meiosis > sister chromatid separation > cohesin loading > adherin-recruiting kinase (CDC7)
Solanum lycopersicum, MapMan bin assignment (PLAZA 5.0)

Identifier: 13.3.4.2.2
Parent bin: Cell cycle organisation > mitosis and meiosis > sister chromatid separation > cohesin loading

Genes assigned to this bin (1):
- LOC101255123 (uncharacterized LOC101255123)
